A KEGG organism pathway
Organism: Thioclava electrotropha (Prokaryotes > Bacteria > Alphaproteobacteria > Thioclava)
The steps and any description are KEGG's general ones. This genome's genes are matched to them by orthology.

Reaction sequence 1
1) D-Fructose 6-phosphate => D-Glucosamine 6-phosphate. L-Glutamine + D-Fructose 6-phosphate <=> L-Glutamate + D-Glucosamine 6-phosphate (R00768, EC 2.6.1.16). Catalysed by glutamine---fructose-6-phosphate transaminase (isomerizing): glmS (AKL02_007115).
2) D-Glucosamine 6-phosphate <=> alpha-D-Glucosamine 1-phosphate. alpha-D-Glucosamine 1-phosphate <=> D-Glucosamine 6-phosphate (R02060, EC 5.4.2.10). Catalysed by phosphoglucosamine mutase: AKL02_014555.
3) alpha-D-Glucosamine 1-phosphate => N-Acetyl-alpha-D-glucosamine 1-phosphate. Acetyl-CoA + alpha-D-Glucosamine 1-phosphate <=> CoA + N-Acetyl-alpha-D-glucosamine 1-phosphate (R05332, EC 2.3.1.157). Catalysed by bifunctional UDP-N-acetylglucosamine pyrophosphorylase / glucosamine-1-phosphate N-acetyltransferase: glmU (AKL02_007120).
4) N-Acetyl-alpha-D-glucosamine 1-phosphate => UDP-N-acetyl-alpha-D-glucosamine. UTP + N-Acetyl-alpha-D-glucosamine 1-phosphate <=> Diphosphate + UDP-N-acetyl-alpha-D-glucosamine (R00416, EC 2.7.7.23). Catalysed by bifunctional UDP-N-acetylglucosamine pyrophosphorylase / glucosamine-1-phosphate N-acetyltransferase: glmU.

Reaction sequence 2
1) alpha-D-Glucose => alpha-D-Glucose 6-phosphate. ATP + alpha-D-Glucose <=> ADP + alpha-D-Glucose 6-phosphate (R01786, EC 2.7.1.2). Catalysed by glucokinase: AKL02_009900.
2) alpha-D-Glucose 6-phosphate <=> D-Glucose 1-phosphate. D-Glucose 1-phosphate <=> alpha-D-Glucose 6-phosphate (R00959, EC 5.4.2.2). Catalysed by phosphoglucomutase: AKL02_010335.
3) D-Glucose 1-phosphate <=> UDP-glucose. UTP + D-Glucose 1-phosphate <=> Diphosphate + UDP-glucose (R00289, EC 2.7.7.9). Catalysed by UTP--glucose-1-phosphate uridylyltransferase: galU (AKL02_000310).

Reaction sequence 3
1) UDP-glucose => UDP-glucuronate. UDP-glucose + H2O + 2 NAD+ <=> UDP-glucuronate + 2 NADH + 2 H+ (R00286, EC 1.1.1.22). Catalysed by UDPglucose 6-dehydrogenase: AKL02_014900.
2) UDP-glucuronate => UDP-D-xylose. UDP-glucuronate <=> UDP-D-xylose + CO2 (R01384, EC 4.1.1.35). Catalysed by UDP-glucuronate decarboxylase: AKL02_006420.
3) UDP-D-xylose <=> UDP-L-arabinose. UDP-L-arabinose <=> UDP-D-xylose (R01473, EC 5.1.3.5). Catalysed by UDP-arabinose 4-epimerase: galE (AKL02_007075).

Reaction sequence 4
1) D-Fructose 6-phosphate <=> D-Mannose 6-phosphate. D-Mannose 6-phosphate <=> D-Fructose 6-phosphate (R00772, EC 5.3.1.8). Catalysed by mannose-1-phosphate guanylyltransferase / mannose-6-phosphate isomerase: AKL02_009735, AKL02_012340.
2) D-Mannose 6-phosphate <=> D-Mannose 1-phosphate (R01818, EC 5.4.2.8). Catalysed by phosphomannomutase: AKL02_018410.
3) D-Mannose 1-phosphate <=> GDP-mannose. GTP + D-Mannose 1-phosphate <=> Diphosphate + GDP-mannose (R00885, EC 2.7.7.13). Catalysed by mannose-1-phosphate guanylyltransferase / mannose-6-phosphate isomerase: AKL02_009735, AKL02_012340.

Reaction sequence 5 (genes listed for only part of it)
1) 1,6-Anhydro-N-acetyl-beta-muramate => N-Acetylmuramic acid 6-phosphate. ATP + 1,6-Anhydro-N-acetyl-beta-muramate + H2O <=> ADP + N-Acetylmuramic acid 6-phosphate (R12755, EC 2.7.1.170). Catalysed by anhydro-N-acetylmuramic acid kinase: AKL02_009280.
2) N-Acetylmuramic acid 6-phosphate => N-Acetylmuramate. Reaction R11785. No gene is listed for this step.
3) N-Acetylmuramate => N-Acetylmuramic acid alpha-1-phosphate. N-Acetylmuramate + ATP <=> N-Acetylmuramic acid alpha-1-phosphate + ADP (R11024, EC 2.7.1.221). Catalysed by N-acetylmuramate 1-kinase: AKL02_019955.
4) N-Acetylmuramic acid alpha-1-phosphate => UDP-N-acetylmuramate. N-Acetylmuramic acid alpha-1-phosphate + UTP <=> UDP-N-acetylmuramate + Diphosphate (R11025, EC 2.7.7.99). Catalysed by N-acetyl-alpha-D-muramate 1-phosphate uridylyltransferase: AKL02_019950.

Further reactions
- UDP-N-acetyl-alpha-D-glucosamine => UDP-N-acetyl-3-(1-carboxyvinyl)-D-glucosamine. Phosphoenolpyruvate + UDP-N-acetyl-alpha-D-glucosamine <=> UDP-N-acetyl-3-(1-carboxyvinyl)-D-glucosamine + Orthophosphate (R00660, EC 2.5.1.7). Catalysed by UDP-N-acetylglucosamine 1-carboxyvinyltransferase: murA (AKL02_003080).
- UDP-glucuronate <=> UDP-D-galacturonate (R01385, EC 5.1.3.6). Catalysed by UDP-glucuronate 4-epimerase: AKL02_002750.
- UDP-glucose <=> UDP-alpha-D-galactose (R00291, EC 5.1.3.2). Catalysed by UDP-glucose 4-epimerase: galE (AKL02_000305), AKL02_008470.
- N-Acetyl-D-glucosamine 6-phosphate => D-Glucosamine 6-phosphate. N-Acetyl-D-glucosamine 6-phosphate + H2O <=> D-Glucosamine 6-phosphate + Acetate (R02059, EC 3.5.1.25). Catalysed by N-acetylglucosamine-6-phosphate deacetylase: nagA (AKL02_000945).
- N-Acetyl-D-glucosamine => N-Acetyl-alpha-D-glucosamine 1-phosphate. N-Acetyl-D-glucosamine + ATP <=> N-Acetyl-alpha-D-glucosamine 1-phosphate + ADP (R08968, EC 2.7.1.162, 2.7.1.-). Catalysed by N-acetylmuramate 1-kinase: AKL02_019955.
- D-Glucosamine => D-Glucosamine 6-phosphate. ATP + D-Glucosamine <=> ADP + D-Glucosamine 6-phosphate (R01961, EC 2.7.1.8). Catalysed by glucosamine kinase: AKL02_000950.
- Chitobiose => N-Acetyl-D-glucosamine. Chitobiose + H2O <=> 2 N-Acetyl-D-glucosamine (R00022, EC 3.2.1.52). Catalysed by beta-N-acetylhexosaminidase: nagZ (AKL02_012590).
- alpha-D-Glucose 6-phosphate <=> beta-D-Fructose 6-phosphate (R02740, EC 5.3.1.9). Catalysed by glucose-6-phosphate isomerase: pgi (AKL02_013430).
- alpha-D-Glucose 6-phosphate <=> D-Fructose 6-phosphate (R13199, EC 5.3.1.9). Catalysed by glucose-6-phosphate isomerase: pgi.
- D-Glucose 1-phosphate <=> ADP-glucose. ATP + D-Glucose 1-phosphate <=> Diphosphate + ADP-glucose (R00948, EC 2.7.7.27). Catalysed by glucose-1-phosphate adenylyltransferase: AKL02_004765, glgC (AKL02_010320).
- D-Glucose 1-phosphate => dTDP-glucose. dTTP + D-Glucose 1-phosphate <=> Diphosphate + dTDP-glucose (R02328, EC 2.7.7.24). Catalysed by glucose-1-phosphate thymidylyltransferase: rfbA (AKL02_000020), rfbA (AKL02_003235).
- D-Mannose => D-Mannose 6-phosphate. Protein N(pi)-phospho-L-histidine + D-Mannose <=> Protein histidine + D-Mannose 6-phosphate (R02630, EC 2.7.1.191). Catalysed by mannose PTS system EIIA component: AKL02_018740.
- D-Fructose => D-Fructose 6-phosphate. ATP + D-Fructose <=> ADP + D-Fructose 6-phosphate (R00760, EC 2.7.1.4). Catalysed by fructokinase: AKL02_005645.

The pathway described above: Amino sugar and nucleotide sugar metabolism - Thioclava electrotropha
KEGG pathway tec00520
Class: Metabolism > Glycan biosynthesis and metabolism

Modules complete in this genome
- UDP-Glc biosynthesis, Glc => UDP-Glc (M00549)
- UDP-GlcNAc biosynthesis, prokaryotes, Fru-6P => UDP-GlcNAc (M00909)
- UDP-Xyl/L-Ara biosynthesis, UDP-Glc => UDP-Xyl => UDP-L-Ala (M00997)
- UDP-GlcA/GalA biosynthesis, UDP-Glc => UDP-GlcA => UDP-GalA (M00999)
- GDP-Man biosynthesis, Fru-6P => GDP-Man (M01000)
